L-ascorbate biosynthesis in Oryza brachyantha

Class: Cofactor biosynthesis. Proteins placed by automatic annotation (unreviewed entries).

Member: L-gulonolactone oxidase (EC 1.1.3.8). Genes: LOC102704284 (J3L081), LOC102714071 (J3L967), OB03G32310 (J3LQA5), OB08G11240 (J3MPU5)
  L-gulono-1,4-lactone + O2 = L-ascorbate + H2O2 + H(+) [RHEA:32363]
Other members. Genes: OB04G16810 (J3LX06), OB11G12200 (J3N5Y4), OB12G12660 (J3NBA8)
